A KEGG organism pathway
Organism: Ichthyobacterium seriolicida (Prokaryotes > Bacteria > Bacteroidota > Ichthyobacterium)
Projected from a reference pathway through KEGG orthologs, so not all of it need apply to this organism.
Only part of this genome's gene assignments is listed here.

Reactions:
Glycerone phosphate => D-Glyceraldehyde 3-phosphate. D-Glyceraldehyde 3-phosphate <=> Glycerone phosphate (R01015, EC 5.3.1.1). Catalysed by triosephosphate isomerase (TIM): JBKA6_0092.

The pathway described above: Inositol phosphate metabolism - Ichthyobacterium seriolicida
KEGG pathway ise00562
Class: Metabolism > Carbohydrate metabolism
